Carbohydrate-active enzymes of one genome, by CAZy family (locus or protein name [GenBank protein]).
Glycoside Hydrolases (GH) in 50 proteins; GlycosylTransferases (GT) in 32 proteins; Polysaccharide Lyases (PL) in 1 proteins; Carbohydrate Esterases (CE) in 8 proteins; Carbohydrate-Binding Modules (CBM) in 9 proteins

GH2 (1): Psesu_2912 [ADV28736.1]
GH3 (5): Psesu_0070 [ADV25933.1]; Psesu_1335 [ADV27182.1]; Psesu_1579 [ADV27424.1]; Psesu_2561 [ADV28393.1]; Psesu_2923 [ADV28747.1]
GH5 (2): Psesu_0448 [ADV26307.1]; Psesu_1585 [ADV27430.1]
GH8 (2): Psesu_1642 [ADV27484.1]; Psesu_2413 [ADV28245.1]
GH9 (1): Psesu_1198 [ADV27046.1]
GH10 (1): Psesu_2913 [ADV28737.1]
GH11 (1): Psesu_1618 [ADV27463.1]
GH13 (2): Psesu_1109 [ADV26959.1]; Psesu_1113 [ADV26963.1]
GH15 (1): Psesu_0563 [ADV26421.1]
GH16 (1): Psesu_1790 [ADV27632.1]
GH20 (1): Psesu_0205 [ADV26067.1]
GH23 (2): Psesu_0220 [ADV26082.1]; Psesu_0828 [ADV26681.1]
GH23+CBM50 (2): Psesu_1953 [ADV27790.1]; Psesu_2039 [ADV27875.1]
GH31 (1): Psesu_1046 [ADV26896.1]
GH35 (1): Psesu_1045 [ADV26895.1]
GH37 (1): Psesu_2687 [ADV28515.1]
GH43 (2): Psesu_2290 [ADV28124.1]; Psesu_2906 [ADV28730.1]
GH43+CBM91 (3): Psesu_0027 [ADV25891.1]; Psesu_0889 [ADV26740.1]; Psesu_2924 [ADV28748.1]
GH51 (2): Psesu_1622 [ADV27465.1]; Psesu_0878 [ADV26730.1]
GH67 (1): Psesu_2927 [ADV28751.1]
GH73 (1): Psesu_1513 [ADV27360.1]
GH74 (1): Psesu_1043 [ADV26893.1]
GH94 (1): Psesu_2860 [ADV28685.1]
GH95 (1): Psesu_1047 [ADV26897.1]
GH97 (3): Psesu_0476 [ADV26334.1]; Psesu_0888 [ADV26739.1]; Psesu_1110 [ADV26960.1]
GH103 (2): Psesu_0278 [ADV26140.1]; Psesu_3022 [ADV28845.1]
GH115 (1): Psesu_2910 [ADV28734.1]
GH144 (1): Psesu_1283 [ADV27131.1]
GH146 (1): Psesu_0871 [ADV26723.1]
GH176 (1): Psesu_0499 [ADV26357.1]
GH186 (1): Psesu_2895 [ADV28719.1]
GHnc (2): Psesu_1999 [ADV27836.1]; Psesu_0279 [ADV26141.1]
GT2 (11): Psesu_0241 [ADV26103.1]; Psesu_0539 [ADV26397.1]; Psesu_0540 [ADV26398.1]; Psesu_0665 [ADV26521.1]; Psesu_0749 [ADV26602.1]; Psesu_2415 [ADV28247.1]; Psesu_2458 [ADV28290.1]; Psesu_2854 [ADV28679.1]; Psesu_2890 [ADV28714.1]; Psesu_2419 [ADV28251.1]; Psesu_2786 [ADV28612.1]
GT2+GT2+GT2 (1): Psesu_1508 [ADV27355.1]
GT4 (4): Psesu_0426 [ADV26285.1]; Psesu_0498 [ADV26356.1]; Psesu_0664 [ADV26520.1]; Psesu_1981 [ADV27818.1]
GT9 (1): Psesu_2027 [ADV27863.1]
GT19 (1): Psesu_0787 [ADV26640.1]
GT20 (1): Psesu_0562 [ADV26420.1]
GT26 (1): Psesu_2999 [ADV28822.1]
GT28 (1): Psesu_0639 [ADV26496.1]
GT30 (1): Psesu_0429 [ADV26288.1]
GT51 (4): Psesu_0541 [ADV26399.1]; Psesu_0748 [ADV26601.1]; Psesu_0698 [ADV26551.1]; Psesu_1795 [ADV27637.1]
GT83 (1): Psesu_2157 [ADV27992.1]
GT119 (2): Psesu_0277 [ADV26139.1]; Psesu_0638 [ADV26495.1]
GT121 (2): Psesu_0236 [ADV26098.1]; Psesu_0427 [ADV26286.1]
GTnc (1): Psesu_2420 [ADV28252.1]
PL10 (1): Psesu_0030 [ADV25894.1]
CE2 (1): Psesu_1347 [ADV27194.1]
CE9 (1): Psesu_0211 [ADV26073.1]
CE11 (1): Psesu_0645 [ADV26502.1]
CE12 (2): Psesu_0016 [ADV25880.1]; Psesu_0028 [ADV25892.1]
CE15 (1): Psesu_0715 (fragment) [ADV26568.1]
CE20 (2): Psesu_1044 [ADV26894.1]; Psesu_2926 [ADV28750.1]
CBM32 (1): Psesu_1287 [ADV27135.1]
CBM48+GH13 (1): Psesu_1111 [ADV26961.1]
CBM50 (2): Psesu_0231 [ADV26093.1]; Psesu_0795 [ADV26648.1]

Together, these records describe Pseudoxanthomonas suwonensis 11-1.